# Protein translocation > mitochondrion > inner mitochondrion membrane TIM translocation system > component Tim23

Organism: Lonicera japonica
Source: MapMan bin assignment (PLAZA 5.0)

Genes assigned to this bin (2):
- Lj5C40T23
- Lj7A488T36

Identifier: 23.2.3.5
Parent bin: Protein translocation > mitochondrion > inner mitochondrion membrane TIM translocation system
